Riboflavin biosynthesis in Aurantimonas endophytica

Class: Cofactor biosynthesis. Proteins placed by automatic annotation (unreviewed entries).

Sub-pathway: 2-hydroxy-3-oxobutyl phosphate from D-ribulose 5-phosphate
Step 1 of 1: 3,4-dihydroxy-2-butanone-4-phosphate synthase (EC 4.1.99.12). Genes: ribB (GGR03_002221, A0A7W6HDH5)
  D-ribulose 5-phosphate = (2S)-2-hydroxy-3-oxobutyl phosphate + formate + H(+) [RHEA:18457]

Sub-pathway: 5-amino-6-(D-ribitylamino)uracil from GTP
Step 1 of 4: GTP cyclohydrolase II (EC 3.5.4.25). Genes: ribA (GGR03_001828, A0A7W6HCQ2)
  GTP + 4 H2O = 2,5-diamino-6-hydroxy-4-(5-phosphoribosylamino)-pyrimidine + formate + 2 phosphate + 3 H(+) [RHEA:23704]
Step 2 of 4: diaminohydroxyphosphoribosylaminopyrimidine deaminase (EC 3.5.4.26); 5-amino-6-(5-phosphoribosylamino)uracil reductase (EC 1.1.1.193). Genes: GGR03_000120 (A0A7W6H9H8)
  2,5-diamino-6-hydroxy-4-(5-phosphoribosylamino)-pyrimidine + H2O + H(+) = 5-amino-6-(5-phospho-D-ribosylamino)uracil + NH4(+) [RHEA:21868]
  5-amino-6-(5-phospho-D-ribitylamino)uracil + NADP(+) = 5-amino-6-(5-phospho-D-ribosylamino)uracil + NADPH + H(+) [RHEA:17845]

Sub-pathway: riboflavin from 2-hydroxy-3-oxobutyl phosphate and 5-amino-6-(D-ribitylamino)uracil
Step 1 of 2: 6,7-dimethyl-8-ribityllumazine synthase (EC 2.5.1.78). Genes: ribH (GGR03_000122, A0A7W6H9F0)
  (2S)-2-hydroxy-3-oxobutyl phosphate + 5-amino-6-(D-ribitylamino)uracil = 6,7-dimethyl-8-(1-D-ribityl)lumazine + phosphate + 2 H2O + H(+) [RHEA:26152]
